# Ndufb4l1
Organism: Rattus norvegicus (translated from human by orthology)
Evidence: text mining, prediction, high-throughput screens or automatic expansion of pathway diagrams; not curated as such by hand
Identifier: D3ZV29

Text-mined or predicted regulation:
1. Transcription factors without a cited paper, each regulates transcription of Ndufb4l1: A0A8I5ZMQ8, A6IHU9, Ets1, Fos, Foxa1, Gata2, Mitf [PAZAR, DoRothEA confidence D]